AGORA2 Bittarella massiliensis GD6: Valine, leucine, and isoleucine metabolism
Organism: Bittarella massiliensis GD6
7 reactions and 3 genes.

- 3-Carboxy-3-hydroxy-4-methylpentanoate + CoA + H+ ⇌ 3-methyl-2-oxobutanoate + Acetyl-CoA + H2O in the cytosol. 3-methyl-2-oxobutanoate synthase (EC 2.3.3.13, 4.1.3.12), encoded by BN3266_RS03345. MetaNetX MNXR3135.
- 2-Oxoglutarate + L-valine ⇌ 3-methyl-2-oxobutanoate + L-glutamate in the cytosol. Valine Transaminase (EC 2.6.1.42, 2.6.1.6), encoded by BN3266_RS04160. KEGG R01214; MetaNetX MNXR96230.
- 2-Oxoglutarate + L-isoleucine ⇌ 3-methyl-2-oxopentanoate + L-glutamate in the cytosol. Isoleucine Transaminase (EC 2.6.1.42), encoded by BN3266_RS04160. Rhea 24804; KEGG R02199; MetaNetX MNXR96228.
- 3-methyl-2-oxopentanoate + CoA + NAD+ → 2-methylbutanoyl-CoA(4-) + CO2 + NADH in the cytosol. 2-oxoisovalerate dehydrogenase (acylating; 3-methyl-2-oxopentanoate) (EC 1.2.1.25), no gene assigned. MetaNetX MNXR79602.
- 2-Oxoglutarate + L-leucine ⇌ 4-methyl-2-oxopentanoate + L-glutamate in the cytosol. Leucine Transaminase (EC 2.6.1.42, 2.6.1.6, 2.6.1.67), encoded by BN3266_RS04160. Rhea 18324; KEGG R01090; MetaNetX MNXR96229.
- 4-methyl-2-oxopentanoate + CoA + NAD+ ⇌ CO2 + Isovaleryl-CoA + NADH in the cytosol. 2-oxoisovalerate dehydrogenase (acylating; 4-methyl-2-oxopentaoate) (EC 1.2.1.25), no gene assigned. MetaNetX MNXR3955.
- 3-Carboxy-2-hydroxy-4-methylpentanoate + NAD+ ⇌ 3-Carboxy-4-methyl-2-oxopentanoate + H+ + NADH in the cytosol. 3-isopropylmalate dehydrogenase (EC 1.1.1.85), encoded by BN3266_RS10085. MetaNetX MNXR3132.

Genes: BN3266_RS03345, BN3266_RS04160, BN3266_RS10085